# Carotenoid biosynthesis - Pantoea phytostimulans
KEGG pathway pphi00906
Organism: Pantoea phytostimulans (Prokaryotes > Bacteria > Enterobacteria > Pantoea)
Genes are placed on KEGG's reference pathway by orthology. The organism may not use every step.
Only part of this genome's gene assignments is listed here.
Class: Metabolism > Metabolism of terpenoids and polyketides

Reactions:
Geranylgeranyl diphosphate => Prephytoene diphosphate. 2 Geranylgeranyl diphosphate <=> Diphosphate + Prephytoene diphosphate (R02065, EC 2.5.1.32). Catalysed by 15-cis-phytoene synthase: crtB (ACF2G4_19580).
Prephytoene diphosphate => 15-cis-Phytoene. Prephytoene diphosphate <=> Diphosphate + 15-cis-Phytoene (R04218, EC 2.5.1.32). Catalysed by 15-cis-phytoene synthase: crtB.
Prephytoene diphosphate => 15-cis-Phytoene. Prephytoene diphosphate <=> all-trans-Phytoene + Diphosphate (R07270, EC 2.5.1.32). Catalysed by 15-cis-phytoene synthase: crtB.
